One subsystem of SRR22360831_bin.6 (ParkinsonLab/Chicken_microbiome), a genome-scale metabolic model of Candidatus Gallimonas intestinigallinarum: 4 reactions and 2 genes.

1. NAD+ phosphohydrolase, EC 3.6.1.23, 3.6.1.9, 3.6.1.19
   H2O + NAD → 2 H+ + AMP + Nicotinamide ribonucleotide  (cytosol)
   Genes: k141_26273_3445_4842
   KEGG R00103; MetaNetX MNXR101861

2. deamido-NAD+:ammonia ligase (AMP-forming), EC 6.3.5.1
   ATP + NH3 + Deamido-NAD → 2 H+ + NAD + AMP + PPi  (cytosol)
   Genes: k141_64165_643_2607
   KEGG R00189; MetaNetX MNXR101897

3. Deamido-NAD+:L-glutamine amido-ligase (AMP-forming), EC 6.3.5.1
   H2O + ATP + Deamido-NAD + L-Glutamine → 2 H+ + NAD + AMP + PPi + L-Glutamate  (cytosol)
   Genes: k141_64165_643_2607
   KEGG R00257; MetaNetX MNXR97678

4. Deamino-NAD+ nucleotidohydrolase, EC 3.6.1.23, 3.6.1.9, 3.6.1.19
   H2O + Deamido-NAD → 2 H+ + AMP + Nicotinate ribonucleotide  (cytosol)
   Genes: k141_26273_3445_4842
   KEGG R03004; MetaNetX MNXR97624

Genes: k141_26273_3445_4842, k141_64165_643_2607

Subsystem: NAD salvage pathway II (PNC IV cycle)